Organism: Lutibacter profundi. Proteins placed by automatic annotation (unreviewed entries).

Sub-pathway: (S)-tetrahydrodipicolinate from L-aspartate
Step 1 of 4: aspartate kinase (EC 2.7.2.4). Genes: Lupro_07745 (A0A0X8G6Y1), Lupro_09435 (A0A0X8G7F8)
  L-aspartate + ATP = 4-phospho-L-aspartate + ADP [RHEA:23776]
Step 1 of 4: aspartate kinase (EC 2.7.2.4); homoserine dehydrogenase (EC 1.1.1.3). Genes: Lupro_06380 (A0A0X8G6F7), Lupro_01895 (A0A109RMW5)
  L-aspartate + ATP = 4-phospho-L-aspartate + ADP [RHEA:23776]
  L-homoserine + NADP(+) = L-aspartate 4-semialdehyde + NADPH + H(+) [RHEA:15761]
  L-homoserine + NAD(+) = L-aspartate 4-semialdehyde + NADH + H(+) [RHEA:15757]
Step 2 of 4: aspartate-semialdehyde dehydrogenase (EC 1.2.1.11). Genes: asd (Lupro_08390, A0A0X8G8Y5)
  L-aspartate 4-semialdehyde + phosphate + NADP(+) = 4-phospho-L-aspartate + NADPH + H(+) [RHEA:24284]
Step 3 of 4: 4-hydroxy-tetrahydrodipicolinate synthase (EC 4.3.3.7). Genes: dapA (Lupro_00170, A0A109RMM4)
  L-aspartate 4-semialdehyde + pyruvate = (2S,4S)-4-hydroxy-2,3,4,5-tetrahydrodipicolinate + H2O + H(+) [RHEA:34171]
Step 4 of 4: 4-hydroxy-tetrahydrodipicolinate reductase (EC 1.17.1.8). Genes: dapB (Lupro_12805, A0A120IEM0)
  (S)-2,3,4,5-tetrahydrodipicolinate + NADP(+) + H2O = (2S,4S)-4-hydroxy-2,3,4,5-tetrahydrodipicolinate + NADPH + H(+) [RHEA:35331]
  (S)-2,3,4,5-tetrahydrodipicolinate + NAD(+) + H2O = (2S,4S)-4-hydroxy-2,3,4,5-tetrahydrodipicolinate + NADH + H(+) [RHEA:35323]

Sub-pathway: DL-2,6-diaminopimelate from LL-2,6-diaminopimelate
Step 1 of 1: diaminopimelate epimerase (EC 5.1.1.7). Genes: dapF (Lupro_00035, A0A0X8G481)
  (2S,6S)-2,6-diaminopimelate = meso-2,6-diaminopimelate [RHEA:15393]

Sub-pathway: L-lysine from DL-2,6-diaminopimelate
Step 1 of 1: diaminopimelate decarboxylase (EC 4.1.1.20). Genes: lysA (Lupro_01900, A0A0X8G4U4)
  meso-2,6-diaminopimelate + H(+) = L-lysine + CO2 [RHEA:15101]

Pathway: L-lysine biosynthesis via DAP pathway (amino-acid biosynthesis) in Lutibacter profundi.
